EMBL GEMs Prolixibacter bellariivorans ATCC BAA 1284: Nitrogen metabolism
Organism: Prolixibacter bellariivorans ATCC BAA 1284
3 reactions and 3 genes.
The model file names no subsystems; reactions are grouped by the subsystem or pathway that their identifiers have in BiGG, VMH, KEGG or MetaCyc, so a group may be only a fragment of its pathway.

- Agmatine + H2O => H+ + Ammonium + N-Carbamoylputrescine in the cytosol. Agmatine deaminase (EC 3.5.3.12), encoded by WP_025864732.1.
- 2 H+ + 2 H2O + N-Carbamoylputrescine => Bicarbonate + Ammonium + Putrescine in the cytosol. N-carbamoylputrescine amidohydrolase, encoded by WP_027585685.1.
- ATP + CO2 + Ammonium <=> ADP + Carbamoyl phosphate + 2 H+ in the cytosol. Carbamate kinase (EC 2.7.2.2), encoded by WP_025863667.1.

Genes: WP_025864732.1, WP_025863667.1, WP_027585685.1